# RNA biosynthesis > transcriptional regulation > MYB  transcription factor superfamily > transcription factor (MYB-related)

Organism: Manihot esculenta
Source: MapMan bin assignment (MapMan store resource 540)

Genes assigned to this bin (47):
- LOC110600211 (transcription factor MYB1R1)
- LOC110600323 (probable transcription factor At5g61620)
- LOC110601363 (transcription factor RADIALIS)
- LOC110601449 (protein RADIALIS-like 1)
- LOC110602565 (transcription factor MAMYB)
- LOC110603075 (transcription factor KUA1)
- LOC110603350 (transcription factor KUA1)
- LOC110603384 (transcription factor CPC)
- LOC110604105 (MYB-like transcription factor ETC1)
- LOC110604419 (MYB-like transcription factor ETC1)
- LOC110605021 (protein RADIALIS-like 1)
- LOC110605558 (protein RADIALIS-like 3)
- LOC110605931 (protein RADIALIS-like 5)
- LOC110606592 (uncharacterized LOC110606592)
- LOC110609121 (transcription factor MYB1R1)
- LOC110609167 (protein RADIALIS-like 3)
- LOC110609351 (uncharacterized LOC110609351)
- LOC110609421 (transcription factor DIVARICATA)
- LOC110610037 (protein RADIALIS-like 6)
- LOC110610860 (transcription factor KUA1)
- LOC110613514 (transcription factor MYBS3)
- LOC110613675 (protein RADIALIS-like 3)
- LOC110613715 (transcription factor SRM1)
- LOC110614532 (transcription factor MYBS1)
- LOC110615110 (transcription factor TRY)
- LOC110615339 (transcription factor MYB1R1)
- LOC110616165 (protein RADIALIS-like 3)
- LOC110616553 (transcription factor TRY)
- LOC110616675 (transcription factor DIVARICATA)
- LOC110617662 (transcription factor MYB1R1)
- LOC110619111 (transcription factor DIVARICATA)
- LOC110621272 (TSL-kinase interacting protein 1)
- LOC110621311 (transcription factor DIVARICATA)
- LOC110621883 (transcription factor DIVARICATA)
- LOC110622843 (transcription factor CPC)
- LOC110624050 (transcription factor DIVARICATA)
- LOC110625996 (transcription factor SRM1)
- LOC110626581 (transcription factor SRM1)
- LOC110626627 (transcription factor MYBS3)
- LOC110629264 (transcription factor KUA1)
- LOC110629408 (TSL-kinase interacting protein 1)
- LOC110629575 (MYB-like transcription factor ETC1)
- LOC122723644 (protein RADIALIS-like 5)
- manes.09g067200
- manes.10g062800
- manes.15g162900
- manes.18g024300

Identifier: 15.5.2.2
Parent bin: RNA biosynthesis > transcriptional regulation > MYB  transcription factor superfamily
